Organism: Kutzneria buriramensis. Proteins placed by automatic annotation (unreviewed entries).

Sub-pathway: D-xylulose 5-phosphate from L-arabinose (bacterial route)
Step 1 of 3: L-arabinose isomerase (EC 5.3.1.4). Genes: araA (BCF44_10950, A0A3E0HE83)
  beta-L-arabinopyranose = L-ribulose [RHEA:14821]
Step 2 of 3: ribulokinase (EC 2.7.1.16). Genes: araB (BCF44_10952, A0A3E0HE15)
  D-ribulose + ATP = D-ribulose 5-phosphate + ADP + H(+) [RHEA:17601]
  L-ribulose + ATP = L-ribulose 5-phosphate + ADP + H(+) [RHEA:22072]

Pathway: L-arabinose degradation via L-ribulose (carbohydrate degradation) in Kutzneria buriramensis.
